EMBL GEMs Flavobacterium branchiophilum FL 15: Lipopolysaccharide Biosynthesis / Recycling
Organism: Flavobacterium branchiophilum FL 15
11 reactions and 13 genes.
The model file names no subsystems; reactions are grouped by the subsystem or pathway that their identifiers have in BiGG, VMH, KEGG or MetaCyc, so a group may be only a fragment of its pathway.

1. 3-deoxy -D-manno-octulosonic -acid 8-phosphate synthase, EC 2.5.1.55
   D-Arabinose 5-phosphate + H2O + Phosphoenolpyruvate → 3-Deoxy-D-manno-octulosonate 8-phosphate + Phosphate  (cytosol)
   Genes: WP_014083762.1

2. 3-deoxy-manno-octulosonate-8-phosphatase, EC 3.1.3.45
   H2O + 3-Deoxy-D-manno-octulosonate 8-phosphate → 3-Deoxy-D-manno-2-octulosonate + Phosphate  (cytosol)
   Genes: WP_014084214.1 or WP_014084436.1

3. 3-deoxy-manno-octulosonate cytidylyltransferase, EC 2.7.7.38
   CTP + 3-Deoxy-D-manno-2-octulosonate → CMP-3-deoxy-D-manno-octulosonate + Diphosphate  (cytosol)
   Genes: WP_014083900.1

4. 3-deoxy-D-manno-octulosonic acid transferase, EC 2.4.99.12
   CMP-3-deoxy-D-manno-octulosonate + 2,3,2'3'-Tetrakis(beta-hydroxymyristoyl)-D-glucosaminyl-1,6-beta-D-glucosamine 1,4'-bisphosphate → CMP + H+ + KDO-lipid IV(A)  (cytosol)
   Genes: WP_014083047.1

5. 3-deoxy-D-manno-octulosonic acid transferase, EC 2.4.99.13
   CMP-3-deoxy-D-manno-octulosonate + KDO-lipid IV(A) → CMP + H+ + KDO(2)-lipid IV(A)  (cytosol)
   Genes: WP_014083047.1

6. UDP-N-acetylglucosamine acyltransferase, EC 2.3.1.129
   (R)-3-Hydroxytetradecanoyl-[acyl-carrier protein] + UDP-N-acetyl-D-glucosamine ⇌ Acyl carrier protein + UDP-3-O-(3-hydroxytetradecanoyl)-N-acetylglucosamine  (cytosol)
   Genes: WP_014084950.1 or (WP_014082856.1 and WP_014084950.1)

7. UDP-3-O-acetylglucosamine deacetylase, EC 3.5.1.108
   H2O + UDP-3-O-(3-hydroxytetradecanoyl)-N-acetylglucosamine → Acetate + UDP-3-O-(3-hydroxytetradecanoyl)-D-glucosamine  (cytosol)
   Genes: WP_014084951.1

8. UDP-3-O-(3-hydroxymyristoyl)glucosamine acyltransferase, EC 2.3.1.191
   (R)-3-Hydroxytetradecanoyl-[acyl-carrier protein] + UDP-3-O-(3-hydroxytetradecanoyl)-D-glucosamine → Acyl carrier protein + H+ + UDP-2,3-bis(3-hydroxytetradecanoyl)glucosamine  (cytosol)
   Genes: WP_014084872.1 or WP_014084952.1

9. Lipid A disaccaride synthase, EC 2.4.1.182
   2,3-Bis(3-hydroxytetradecanoyl)-beta-D-glucosaminyl 1-phosphate + UDP-2,3-bis(3-hydroxytetradecanoyl)glucosamine → H+ + Lipid A Disaccharide + UDP  (cytosol)
   Genes: WP_014084725.1

10. Tetraacyldisaccharide 4'kinase, EC 2.7.1.130
   ATP + Lipid A Disaccharide → ADP + H+ + 2,3,2'3'-Tetrakis(beta-hydroxymyristoyl)-D-glucosaminyl-1,6-beta-D-glucosamine 1,4'-bisphosphate  (cytosol)
   Genes: WP_050881345.1

11. UDP-sugar hydrolase, EC 3.6.1.54
   H2O + UDP-2,3-bis(3-hydroxytetradecanoyl)glucosamine → 2 H+ + 2,3-Bis(3-hydroxytetradecanoyl)-beta-D-glucosaminyl 1-phosphate + UMP  (cytosol)
   Genes: WP_014083040.1

Genes: WP_014083900.1, WP_014084214.1, WP_014084436.1, WP_014083762.1, WP_014084725.1, WP_014083047.1, WP_050881345.1, WP_014084872.1, WP_014084952.1, WP_014084950.1, WP_014082856.1, WP_014084951.1, WP_014083040.1